Organism: Arabidopsis thaliana

Inferred computationally, by protein orthology, from the curated rice pathway; names of forms and residue numbers follow that pathway's proteins.

Steps in order:

(1) Arginine decarboxylase
Reaction: L-Arg → CO2 + AGM
Compartment: cytosol
Catalyst: Homologues of pyridoxal-dependent decarboxylase protein (LOC_OS06G04070.1), arginine decarboxylase activity (EC 4.1.1.19)
Where:
  L-Arg = L-argininium(1+)
  AGM = agmatinium(2+)
  Homologues of pyridoxal-dependent decarboxylase protein (LOC_OS06G04070.1) = any of ADC1, ADC2
Leads to: step 2

(2) Agmatine deiminase
Reaction: AGM + H2O → NH3 + N-Carbamoylputrescine
Compartment: cytosol
Catalyst: EMB1873, agmatine deiminase activity (EC 3.5.3.12)
Leads to: step 3

(3) N-carbamoylputrescine amidase
Reaction: N-Carbamoylputrescine + H2O → Putrescine + CO2 + NH3
Compartment: cytosol
Catalyst: NLP1, N-carbamoylputrescine amidase activity (EC 3.5.1.53)
Where:
  Putrescine = 1,4-butanediammonium
Leads on, in another pathway, to: Spermidine synthase

Genes (4): ADC1, ADC2, EMB1873, NLP1

These steps make up the pathway: Putrescine biosynthesis II
Plant Reactome R-ATH-1119304; GO: obsolete putrescine biosynthetic process from arginine (GO:0033388)

Parent pathway: Amine and polyamine biosynthesis